Peptidyl-diphthamide biosynthesis in Dryobates pubescens

Class: Protein modification. Proteins placed by automatic annotation (unreviewed entries).

Member: diphthine--ammonia ligase (EC 6.3.1.14). Genes: N307_10035 (A0A093GV72)
  diphthine-[translation elongation factor 2] + NH4(+) + ATP = diphthamide-[translation elongation factor 2] + AMP + diphosphate + H(+) [RHEA:19753]
Member: diphthine methyl ester synthase (EC 2.1.1.314). Genes: N307_06853 (A0A093GNZ9)
  2-[(3S)-amino-3-carboxypropyl]-L-histidyl-[translation elongation factor 2] + 4 S-adenosyl-L-methionine = diphthine methyl ester-[translation elongation factor 2] + 4 S-adenosyl-L-homocysteine + 3 H(+) [RHEA:42652]
Other members. Genes: N307_04738 (A0A093GE46)
